AGORA2 Tatumella ptyseos ATCC 33301: Glutamate metabolism
Organism: Tatumella ptyseos ATCC 33301
6 reactions and 9 genes.

1. glutamate racemase (GLUR), EC 5.1.1.3
   D-Glutamate <=> L-glutamate  (cytosol)
   Genes: g.206562.CDS.3041 or g.206562.CDS.3464

2. 4-aminobutyrate transaminase (ABTAr), EC 2.6.1.19
   4-Aminobutanoate + 2-Oxoglutarate <=> L-glutamate + Succinic semialdehyde  (cytosol)
   Genes: g.206562.CDS.577 or g.206562.CDS.1220

3. Glutamine Synthetase (GLNS), EC 6.3.1.2
   ATP + L-glutamate + Ammonium => ADP + L-glutamine + proton + hydrogenphosphate  (cytosol)
   Genes: g.206562.CDS.1591

4. L-Glutamate:NADP+ oxidoreductase (transaminating) (GLUOX), EC 1.4.1.13
   2 L-glutamate + Nicotinamide adenine dinucleotide phosphate <=> 2-Oxoglutarate + L-glutamine + proton + Nicotinamide adenine dinucleotide phosphate - reduced  (cytosol)
   Genes: g.206562.CDS.1179 and (g.206562.CDS.1462 or g.206562.CDS.142)

5. 1-pyrroline-5-carboxylate dehydrogenase (P5CD), EC 1.5.1.12
   1-Pyrroline-5-carboxylate + 2 Water + Nicotinamide adenine dinucleotide => L-glutamate + proton + Nicotinamide adenine dinucleotide - reduced  (cytosol)
   Genes: g.206562.CDS.3223

6. 1-pyrroline-5-carboxylate dehydrogenase (PUTA3), EC 1.5.1.12
   L-Glutamate 5-semialdehyde + Water + Nicotinamide adenine dinucleotide => L-glutamate + 2 proton + Nicotinamide adenine dinucleotide - reduced  (cytosol)
   Genes: g.206562.CDS.3223